Protein biosynthesis > translation initiation > Pre-Initiation Complex (PIC) module > eIF2 Met-tRNA binding factor activity > eIF2-GTP hydrolysis activating factor (eIF5)
Cenchrus purpureus, MapMan bin assignment (PLAZA 5.0)

Identifier: 17.4.1.2.2
Parent bin: Protein biosynthesis > translation initiation > Pre-Initiation Complex (PIC) module > eIF2 Met-tRNA binding factor activity

Genes assigned to this bin (4):
- GWHGAORA015313
- GWHGAORA015352
- GWHGAORA035332
- GWHGAORA058330
